Purine salvage in Pelagibacterium halotolerans B2

Genome GCF_000230555.1 (Alphaproteobacteria); 4 of 5 orthologous groups present.

- DeoD, Purine-nucleoside phosphorylase (COG0813; EC 2.4.2.1): KKY_RS15630 (WP_014132343.1, 236 aa)
  (1) a purine D-ribonucleoside + phosphate = a purine nucleobase + alpha-D-ribose 1-phosphate. (2) a purine 2'-deoxy-D-ribonucleoside + phosphate = a purine nucleobase + 2-deoxy-alpha-D-ribose 1-phosphate
- XapA, Purine nucleoside phosphorylase (COG0005; EC 2.4.2.1): KKY_RS00115 (WP_014129223.1, 264 aa)
  (1) a purine D-ribonucleoside + phosphate = a purine nucleobase + alpha-D-ribose 1-phosphate. (2) a purine 2'-deoxy-D-ribonucleoside + phosphate = a purine nucleobase + 2-deoxy-alpha-D-ribose 1-phosphate
- Apt, Adenine/guanine phosphoribosyltransferases (COG0503; EC 2.4.2.7): KKY_RS10645 (WP_014131351.1, 177 aa)
  AMP + diphosphate = 5-phospho-alpha-D-ribose 1-diphosphate + adenine
- Hpt1, Hypoxanthine phosphoribosyltransferase (COG2236; EC  2.4.2.8;EC 2.4.2.22): KKY_RS08730 (WP_014130961.1, 164 aa)
  IMP + diphosphate = hypoxanthine + 5-phospho-alpha-D-ribose 1-diphosphate; XMP + diphosphate = xanthine + 5-phospho-alpha-D-ribose 1-diphosphate
Not found in this genome: HptA (COG0634)
